Lipoprotein biosynthesis (signal peptide cleavage) in Desulfotignum phosphitoxidans DSM 13687

Class: Protein modification. Proteins placed by automatic annotation (unreviewed entries).

Other members. Genes: lspA (Dpo_5c03580, S0G5F8)
